# Chlorocyclohexane and chlorobenzene degradation - Salinigranum rubrum
KEGG pathway srub00361
Organism: Salinigranum rubrum (Prokaryotes > Archaea > Methanobacteriota > Salinigranum)
The steps and any description are KEGG's general ones. This genome's genes are matched to them by orthology.
Class: Metabolism > Xenobiotics biodegradation and metabolism

## Reactions
* 2,5-Dichloro-carboxymethylenebut-2-en-4-olide => 2,5-Dichloro-4-oxohex-2-enedioate. 2,5-Dichloro-carboxymethylenebut-2-en-4-olide + H2O <=> 2,5-Dichloro-4-oxohex-2-enedioate (R06835, EC 3.1.1.45). Catalysed by carboxymethylenebutenolidase: C2R22_03425, C2R22_22075.
* Chloroacetic acid => Glycolate. Chloroacetic acid + H2O <=> Glycolate + Hydrochloric acid (R05287, EC 3.8.1.2). Catalysed by 2-haloacid dehalogenase: C2R22_05525.
* cis-2-Chloro-4-carboxymethylenebut-2-en-1,4-olide => 2-Chloromaleylacetate. cis-2-Chloro-4-carboxymethylenebut-2-en-1,4-olide + H2O <=> 2-Chloromaleylacetate (R05511, EC 3.1.1.45). Catalysed by carboxymethylenebutenolidase: C2R22_03425, C2R22_22075.
* trans-4-Carboxymethylenebut-2-en-4-olide => 2-Maleylacetate. trans-4-Carboxymethylenebut-2-en-4-olide + H2O <=> 2-Maleylacetate (R06838, EC 3.1.1.45). Catalysed by carboxymethylenebutenolidase: C2R22_03425, C2R22_22075.
* cis-4-Carboxymethylenebut-2-en-4-olide => 2-Maleylacetate. cis-4-Carboxymethylenebut-2-en-4-olide + H2O <=> 2-Maleylacetate (R03893, EC 3.1.1.45). Catalysed by carboxymethylenebutenolidase: C2R22_03425, C2R22_22075.
* Protoanemonin => cis-Acetylacrylate. Protoanemonin + H2O <=> cis-Acetylacrylate (R05510, EC 3.1.1.45). Catalysed by carboxymethylenebutenolidase: C2R22_03425, C2R22_22075.
* 4-Chlorocatechol => 5-Chloro-2-hydroxymuconic semialdehyde. 4-Chlorocatechol + Oxygen <=> 5-Chloro-2-hydroxymuconic semialdehyde (R05406, EC 1.13.11.2). Catalysed by catechol 2,3-dioxygenase: C2R22_04815.
* 2,3,5-Trichlorodienelactone => 2,3,5-Trichloromaleylacetate. 2,3,5-Trichlorodienelactone + H2O <=> 2,3,5-Trichloromaleylacetate (R09136, EC 3.1.1.45). Catalysed by carboxymethylenebutenolidase: C2R22_03425, C2R22_22075.
